EMBL GEMs Uliginosibacterium gangwonense DSM 18521: Pentose phosphate pathway
Organism: Uliginosibacterium gangwonense DSM 18521
14 reactions and 15 genes.
The model file names no subsystems; reactions are grouped by the subsystem or pathway that their identifiers have in BiGG, VMH, KEGG or MetaCyc, so a group may be only a fragment of its pathway.

- D-Glucose 6-phosphate + NADP+ <=> 6-phospho-D-glucono-1,5-lactone + H+ + NADPH in the cytosol. Glucose 6-phosphate dehydrogenase (EC 1.1.1.49), encoded by WP_018605742.1.
- 6-phospho-D-glucono-1,5-lactone + H2O => 6-Phospho-D-gluconate + H+ in the cytosol. 6-phosphogluconolactonase (EC 3.1.1.31), encoded by WP_018606131.1 or WP_018607131.1.
- 6-Phospho-D-gluconate => 2-Dehydro-3-deoxy-D-gluconate 6-phosphate + H2O in the cytosol. 6-phosphogluconate dehydratase (EC 4.2.1.12), encoded by WP_018606129.1.
- 2-Dehydro-3-deoxy-D-gluconate 6-phosphate => Glyceraldehyde 3-phosphate + Pyruvate in the cytosol. 2-dehydro-3-deoxy-phosphogluconate aldolase (EC 4.1.2.55), encoded by WP_026259416.1.
- Glyceraldehyde 3-phosphate + Sedoheptulose 7-phosphate <=> D-Erythrose 4-phosphate + D-Fructose 6-phosphate in the cytosol. Transaldolase (EC 2.2.1.2), encoded by WP_018606507.1.
- Sedoheptulose 1,7-bisphosphate <=> Dihydroxyacetone phosphate + D-Erythrose 4-phosphate in the cytosol. Sedoheptulose 1,7-bisphosphate D-glyceraldehyde-3-phosphate-lyase (EC 4.1.2.13), encoded by WP_018609114.1.
- D-Erythrose 4-phosphate + D-Xylulose 5-phosphate <=> D-Fructose 6-phosphate + Glyceraldehyde 3-phosphate in the cytosol. Transketolase (EC 2.2.1.1), encoded by WP_018610754.1 or (WP_018606568.1 and WP_018606569.1).
- Alpha-D-Ribose 5-phosphate + D-Xylulose 5-phosphate <=> Glyceraldehyde 3-phosphate + Sedoheptulose 7-phosphate in the cytosol. Transketolase (EC 2.2.1.1), encoded by WP_018610754.1 or (WP_018606568.1 and WP_018606569.1).
- ATP + Sedoheptulose 7-phosphate => ADP + H+ + Sedoheptulose 1,7-bisphosphate in the cytosol. Phosphofructokinase (s7p) (EC 2.7.1.11), encoded by WP_018605338.1.
- 6-Phospho-D-gluconate + NADP+ => CO2 + NADPH + D-Ribulose 5-phosphate in the cytosol. Phosphogluconate dehydrogenase (EC 1.1.1.44), encoded by WP_018606508.1.
- D-Ribulose 5-phosphate <=> D-Xylulose 5-phosphate in the cytosol. Ribulose 5-phosphate 3-epimerase (EC 5.1.3.1), encoded by WP_018605674.1.
- Alpha-D-Ribose 5-phosphate <=> D-Ribulose 5-phosphate in the cytosol. Ribose-5-phosphate isomerase (EC 5.3.1.6), encoded by WP_018605684.1.
- D-Glucose 6-phosphate <=> Beta D glucose 6 phosphate in the cytosol. Glucose 6 phosphate isomerase (EC 5.3.1.9), encoded by WP_018606135.1.
- NADP+ + Beta D glucose 6 phosphate => 6-phospho-D-glucono-1,5-lactone + H+ + NADPH in the cytosol. Beta-D-Glucose-6-phosphate NADP+ 1-oxoreductase (EC 1.1.1.49), encoded by WP_018605742.1.

Genes: WP_026259416.1, WP_018606129.1, WP_018609114.1, WP_018605742.1, WP_018606135.1, WP_018606508.1, WP_018605338.1, WP_018606131.1, WP_018607131.1, WP_018605674.1, WP_018605684.1, WP_018606507.1, WP_018610754.1, WP_018606568.1, WP_018606569.1